EMBL GEMs Algoriphagus ratkowskyi DSM 22686: Cysteine Metabolism
Organism: Algoriphagus ratkowskyi DSM 22686
14 reactions and 16 genes.
The model file names no subsystems; reactions are grouped by the subsystem or pathway that their identifiers have in BiGG, VMH, KEGG or MetaCyc, so a group may be only a fragment of its pathway.

reaction | equation | compartment | EC | gene rule | PMID
Alanyl aminopeptidase (cys-gly) | Cys-Gly + H2O -> L-Cysteine + Glycine | cytosol | 3.4.13.18 | WP_086500673.1 or WP_086501384.1 or WP_086503103.1 | -
Cysteine synthase  Thiosulfate | O-Acetyl-L-serine + Reduced thioredoxin + Thiosulfate <-> Acetate + L-Cysteine + H+ + Sulfite + Oxidized thioredoxin | cytosol | 2.5.1.47, 2.5.1.49, 4.2.99.8 | WP_086498203.1 | -
Cysteine Desulfhydrase | L-Cysteine + H2O -> Hydrogen sulfide + Ammonium + Pyruvate | cytosol | 4.4.1.8 | WP_086500458.1 or WP_086502404.1 | -
Cysteine synthase | O-Acetyl-L-serine + Hydrogen sulfide -> Acetate + L-Cysteine + H+ | cytosol | 2.5.1.65 | WP_086498203.1 or WP_086500331.1 | -
Cysteine desulfurase | L-Cysteine -> L-Alanine + Sulfur | cytosol | - | WP_086501384.1 | -
Cysteine transaminase | 2-Oxoglutarate + L-Cysteine <-> L-Glutamate + Mercaptopyruvate | cytosol | 2.6.1.3 | WP_086503146.1 | -
Cysteine synthase | O-Acetyl-L-serine + Hydrogen sulfide -> Acetate + L-Cysteine | cytosol | 2.5.1.47, 2.5.1.65 | WP_086498203.1 | -
Sulfate adenyltransferase | ATP + GTP + H2O + Sulfate -> Adenosine 5'-phosphosulfate + GDP + Phosphate + Diphosphate | cytosol | 2.7.7.4 | WP_086500234.1 or (WP_086499639.1 and WP_086499641.1) | -
Adenylyl-sulfate kinase | Adenosine 5'-phosphosulfate + ATP -> ADP + H+ + 3'-Phosphoadenylyl sulfate | cytosol | 2.7.1.25 | WP_086498339.1 or (WP_086499639.1 and WP_086499641.1) | -
Phosphoadenylyl-sulfate reductase (thioredoxin) | 3'-Phosphoadenylyl sulfate + Reduced thioredoxin -> 2 H+ + Adenosine 3',5'-bisphosphate + Sulfite + Oxidized thioredoxin | cytosol | 1.8.4.8 | WP_086499071.1 | -
3',5'-bisphosphate nucleotidase | H2O + Adenosine 3',5'-bisphosphate -> AMP + Phosphate | cytosol | 3.1.3.7 | WP_086502714.1 | -
Serine O-acetyltransferase | Acetyl-CoA + L-Serine <-> O-Acetyl-L-serine + CoA | cytosol | 2.3.1.30 | WP_086498370.1 or WP_086500329.1 | -
O-acetyl-L-serine sulfhydrylase | O-Acetyl-L-serine + Thiosulfate -> Acetate + S-Sulfo-L-cysteine | cytosol | 2.5.1.47 | WP_086498203.1 or WP_086500331.1 | -
S-sulfo-L-cysteine sulfite lyase | 2 Reduced glutathione + S-Sulfo-L-cysteine -> L-Cysteine + Oxidized glutathione + H+ + Sulfite | cytosol | - | - | -